Organism: Salibacterium qingdaonense. Proteins placed by automatic annotation (unreviewed entries).

Sub-pathway: isopentenyl diphosphate from 1-deoxy-D-xylulose 5-phosphate
Step 1 of 6: 1-deoxy-D-xylulose-5-phosphate reductoisomerase (EC 1.1.1.267). Genes: dxr (SAMN04488054_104223, A0A1I4KBZ5)
  2-C-methyl-D-erythritol 4-phosphate + NADP(+) = 1-deoxy-D-xylulose 5-phosphate + NADPH + H(+) [RHEA:13717]
Step 2 of 6: 2-C-methyl-D-erythritol 4-phosphate cytidylyltransferase (EC 2.7.7.60). Genes: ispD (SAMN04488054_14113, A0A1I4QEL3)
  2-C-methyl-D-erythritol 4-phosphate + CTP + H(+) = 4-CDP-2-C-methyl-D-erythritol + diphosphate [RHEA:13429]
Step 3 of 6: 4-(cytidine 5'-diphospho)-2-C-methyl-D-erythritol kinase (EC 2.7.1.148). Genes: ispE (SAMN04488054_1448, A0A1I4QL39)
  4-CDP-2-C-methyl-D-erythritol + ATP = 4-CDP-2-C-methyl-D-erythritol 2-phosphate + ADP + H(+) [RHEA:18437]
Step 4 of 6: 2-C-methyl-D-erythritol 2,4-cyclodiphosphate synthase (EC 4.6.1.12). Genes: ispF (SAMN04488054_14112, A0A1I4QFQ5)
  4-CDP-2-C-methyl-D-erythritol 2-phosphate = 2-C-methyl-D-erythritol 2,4-cyclic diphosphate + CMP [RHEA:23864]
Step 5 of 6: (E)-4-hydroxy-3-methylbut-2-enyl-diphosphate synthase (flavodoxin) (EC 1.17.7.3). Genes: ispG (SAMN04488054_103212, A0A1I4JKM9)
  (2E)-4-hydroxy-3-methylbut-2-enyl diphosphate + oxidized [flavodoxin] + H2O + 2 H(+) = 2-C-methyl-D-erythritol 2,4-cyclic diphosphate + reduced [flavodoxin] [RHEA:43604]
Step 6 of 6: 4-hydroxy-3-methylbut-2-enyl diphosphate reductase (EC 1.17.7.4). Genes: ispH (SAMN04488054_103197, A0A1I4JJJ6)
  dimethylallyl diphosphate + 2 oxidized [2Fe-2S]-[ferredoxin] + H2O = (2E)-4-hydroxy-3-methylbut-2-enyl diphosphate + 2 reduced [2Fe-2S]-[ferredoxin] + 2 H(+) [RHEA:24825]
  isopentenyl diphosphate + 2 oxidized [2Fe-2S]-[ferredoxin] + H2O = (2E)-4-hydroxy-3-methylbut-2-enyl diphosphate + 2 reduced [2Fe-2S]-[ferredoxin] + 2 H(+) [RHEA:24488]

Pathway: isopentenyl diphosphate biosynthesis via DXP pathway (isoprenoid biosynthesis) in Salibacterium qingdaonense.
